Organism: Tarenaya hassleriana
Source: MapMan bin assignment (PLAZA 5.0)

Genes assigned to this bin (1):
- THA.LOC104816331

MapMan bin: Protein homeostasis > protein quality control > ER Quality Control (ERQC) machinery > BiP chaperone system > co-chaperone (P58/ERdj6)
Identifier: 19.1.1.2.3
Parent bin: Protein homeostasis > protein quality control > ER Quality Control (ERQC) machinery > BiP chaperone system
